L-phenylalanine degradation in Tetradesmus obliquus

Class: Amino-acid degradation. Proteins placed by automatic annotation (unreviewed entries).

Sub-pathway: acetoacetate and fumarate from L-phenylalanine
Step 6 of 6: fumarylacetoacetase (EC 3.7.1.2). Genes: BQ4739_LOCUS15288 (A0A383WC12)
  4-fumarylacetoacetate + H2O = acetoacetate + fumarate + H(+) [RHEA:10244]

Not placed at a step:
Other members. Genes: BQ4739_LOCUS13918 (A0A383W9H9)
